UDP-alpha-D-glucuronate biosynthesis in Tumebacillus permanentifrigoris

Class: Nucleotide-sugar biosynthesis. Proteins placed by automatic annotation (unreviewed entries).

Sub-pathway: UDP-alpha-D-glucuronate from UDP-alpha-D-glucose
Step 1 of 1: UDP-glucose 6-dehydrogenase (EC 1.1.1.22). Genes: C7459_113131 (A0A316D683)
  UDP-alpha-D-glucose + 2 NAD(+) + H2O = UDP-alpha-D-glucuronate + 2 NADH + 3 H(+) [RHEA:23596]
